7-cyano-7-deazaguanine biosynthesis in Paracoccus seriniphilus

Class: Purine metabolism. Proteins placed by automatic annotation (unreviewed entries).

Member: 6-carboxytetrahydropterin synthase (EC 4.1.2.50). Genes: SAMN05444959_106178 (A0A239PWC2)
  7,8-dihydroneopterin 3'-triphosphate + H2O = 6-carboxy-5,6,7,8-tetrahydropterin + triphosphate + acetaldehyde + 2 H(+) [RHEA:27966]
Member: 7-carboxy-7-deazaguanine synthase (EC 4.3.99.3). Genes: queE (SAMN05444959_106179, A0A239PV48)
  6-carboxy-5,6,7,8-tetrahydropterin + H(+) = 7-carboxy-7-carbaguanine + NH4(+) [RHEA:27974]
Member: 7-cyano-7-deazaguanine synthase (EC 6.3.4.20). Genes: queC (SAMN05444959_106177, A0A239PVM3)
  7-carboxy-7-carbaguanine + NH4(+) + 2 ATP = 7-cyano-7-carbaguanine + 2 AMP + 2 diphosphate + 2 H(+) [RHEA:27982]
